Organism: Parabacteroides distasonis ATCC 8503, genome GCF_000012845.1 (Bacteroidota); 7 of 9 orthologous groups of one pathway present.

- SecA, Preprotein translocase subunit SecA (COG0653): BDI_RS02405 (WP_005855607.1, 1126 aa)
- SecE, Preprotein translocase subunit SecE (COG0690): BDI_RS11340 (WP_005854211.1, 64 aa)
- SecG, Protein translocase subunit SecG (COG1314): BDI_RS00965 (WP_005861586.1, 127 aa)
- SecY, Preprotein translocase subunit SecY (COG0201): BDI_RS11795 (WP_005854004.1, 446 aa)
- Srp, Signal recognition particle GTPase Srp/Ffh (COG0541): BDI_RS01085 (WP_005861632.1, 445 aa)
- FtsY, Signal recognition particle GTPase FtsY (COG0552): BDI_RS04725 (WP_005857252.1, 317 aa)
- YidC, Membrane protein insertase Oxa1/YidC/SpoIIIJ (COG0706): BDI_RS02580 (WP_005855674.1, 633 aa)
Not found in this genome: SecB (COG1952), Oxa1 (COG1422)

Pathway or system: Sec pathway.
